Tricarboxylic acid cycle in Halomonas heilongjiangensis

Class: Carbohydrate metabolism. Proteins placed by automatic annotation (unreviewed entries).

Sub-pathway: isocitrate from oxaloacetate
Step 1 of 2: citrate synthase (unknown stereospecificity) (EC 2.3.3.16); citrate (Si)-synthase (EC 2.3.3.1). Genes: gltA (C1H66_21285, A0A2N7TG79)
  oxaloacetate + acetyl-CoA + H2O = citrate + CoA + H(+) [RHEA:16845]
Step 1 of 2: citrate synthase (unknown stereospecificity) (EC 2.3.3.16); citrate (Si)-synthase (EC 2.3.3.1); 2-methylcitrate synthase (EC 2.3.3.5). Genes: C1H66_02285 (A0A2N7TTN9)
  oxaloacetate + acetyl-CoA + H2O = citrate + CoA + H(+) [RHEA:16845]
  propanoyl-CoA + oxaloacetate + H2O = (2S,3S)-2-methylcitrate + CoA + H(+) [RHEA:23780]
Step 2 of 2: aconitate hydratase (EC 4.2.1.3). Genes: acnA (C1H66_22165, A0A2N7TF99)
  citrate = D-threo-isocitrate [RHEA:10336]
Step 2 of 2: aconitate hydratase (EC 4.2.1.3); 2-methylisocitrate dehydratase (EC 4.2.1.99). Genes: acnB (C1H66_17275, A0A2N7TIF6)
  citrate = D-threo-isocitrate [RHEA:10336]
  (2S,3R)-3-hydroxybutane-1,2,3-tricarboxylate = 2-methyl-cis-aconitate + H2O [RHEA:17941]

Sub-pathway: succinate from succinyl-CoA (ligase route)
Step 1 of 1: succinate--CoA ligase (ADP-forming) (EC 6.2.1.5); succinate--CoA ligase (GDP-forming) (EC 6.2.1.4). Genes: sucC (C1H66_17950, A0A2N7THY0), sucD (C1H66_17945, A0A2N7THY8)
  succinate + ATP + CoA = succinyl-CoA + ADP + phosphate [RHEA:17661]
  GTP + succinate + CoA = succinyl-CoA + GDP + phosphate [RHEA:22120]

Sub-pathway: fumarate from succinate (eukaryal route)
Step 1 of 1: succinate dehydrogenase (EC 1.3.5.1). Genes: C1H66_21300 (A0A2N7TG88)
  a quinone + succinate = fumarate + a quinol [RHEA:40523]

Sub-pathway: (S)-malate from fumarate
Step 1 of 1: fumarate hydratase (EC 4.2.1.2). Genes: aspA (C1H66_16095, A0A2N7TIX6)
  (S)-malate = fumarate + H2O [RHEA:12460]

Not placed at a step:
Other members. Genes: sdhD (C1H66_21295, A0A2N7TG89)
